MapMan bin: Vesicle trafficking > Golgi-ER retrograde trafficking > protein cargo receptor activities > cargo receptor (PDI-C)
Species: Sequoiadendron giganteum
Database: MapMan bin assignment (PLAZA 5.0)
Identifier: 22.2.2.3
Parent bin: Vesicle trafficking > Golgi-ER retrograde trafficking > protein cargo receptor activities

Genes assigned to this bin (2):
- SEGI_14123
- SEGI_28529
